Uracil Degradation III (SMP0472095)

Organism: Megamonas funiformis YIT 11815
Category: Metabolite Pathway / Metabolic
Propagated by homology from SMP0002040

Description:
Uracil is a pyrimidine nucleobase found in RNA, and can be used as a source of nitrogen for E. coli. There are at least three pathways through which uracil is degraded. This one begins with uracil, which originates from purine degradation. The putative monooxygenase enzyme rutA catalyzes the breakdown of uracil into peroxyaminoacrylate, using FMNH2 as a cofactor. Peroxyaminoacrylate is then broken down into both carbamic acid and 3-aminoacrylate following the addition of a water molecule by the putative isochorismatase family protein rutB. Carbamic acid can then spontaneously, with the addition of a hydrogen ion, split into an ammonium ion and a molecule of carbon dioxide. 3-aminoacrylate, on the other hand, is catalyzed by the UPF0076 protein rutC to form 2-aminoacrylic acid. This compound enters into a reaction catalyzed by protein rutD, which adds a water molecule and hydrogen ion and forms malonic semialdehyde with ammonium being a byproduct. Finally, the putative NADH dehydrogenase/NAD(P)H nitroreductase rutE complex converts malonic semialdehyde into hydroxypropionic acid, which is then used to form other necessary chemicals. The ammonium ions produced will be the important source of nitrogen for the bacteria.

Genes in the diagram:
HMPREF1094_02456, HMPREF1094_00614, HMPREF1094_03039, HMPREF1094_03118, HMPREF1094_02732, HMPREF1094_02075

Compounds and other labels in the diagram:
2-Aminoacrylic acid; 3-Aminoacrylate; Ammonium; an unknown oxidized electron acceptor; an unknown reduced electron acceptor; Carbamic acid; Carbon dioxide; Flavin Mononucleotide; FMNH2; Hydrogen Ion; Hydroxypropionic acid; Malonic semialdehyde; NADP; NADPH; Oxygen; Peroxyaminoacrylate; Uracil; Water